EMBL GEMs Rhodopirellula maiorica SM1: Nucleotides and nucleic acids
Organism: Rhodopirellula maiorica SM1
3 reactions and 2 genes.
The model file names no subsystems; reactions are grouped by the subsystem or pathway that their identifiers have in BiGG, VMH, KEGG or MetaCyc, so a group may be only a fragment of its pathway.

1. 3  nucleotidase  3  cMP, EC 3.1.3.6
   H2O + 3'-cmp → Cytidine + Phosphate  (cytosol)
   Genes: WP_040763754.1

2. Phosphoribosylaminoimidazole synthetase, EC 6.3.3.1
   ATP + 2-(Formamido)-N1-(5-phospho-D-ribosyl)acetamidine → ADP + 5-amino-1-(5-phospho-D-ribosyl)imidazole + H+ + Phosphate  (cytosol)
   Genes: WP_008696203.1

3. Uricase, EC 1.7.3.3
   2 H2O + O2 + Urate → Allantoin + CO2 + Hydrogen peroxide  (cytosol)